MapMan bin: Polyamine metabolism > cadaverine biosynthesis > lysine decarboxylase
Species: Chenopodium quinoa
Database: MapMan bin assignment (PLAZA 5.0)
Identifier: 8.3.1
Parent bin: Polyamine metabolism > cadaverine biosynthesis

Genes assigned to this bin (8):
- AUR62028000
- AUR62028001
- AUR62028003
- LOC110683890 (arginine decarboxylase-like)
- LOC110683895 (arginine decarboxylase-like)
- LOC110683898 (arginine decarboxylase-like)
- LOC110710267 (arginine decarboxylase-like)
- LOC110710343 (arginine decarboxylase-like)
